Chromatin organisation > nucleosome remodeling > SWI/SNF chromatin remodeling complexes > core modules > component BSH
Marchantia polymorpha, MapMan bin assignment (MapMan store resource 538)

Identifier: 12.4.1.1.5
Parent bin: Chromatin organisation > nucleosome remodeling > SWI/SNF chromatin remodeling complexes > core modules

Genes assigned to this bin (1):
- mapoly0059s0054
